A KEGG organism pathway
Organism: Anaerostipes hadrus (Prokaryotes > Bacteria > Clostridia > Anaerostipes)
Derived from the reference map by orthology, which does not show that the pathway is active here.

## Reaction sequence 1 (genes listed for only part of it)
1) GTP => 2,5-Diamino-6-(5-phospho-D-ribosylamino)pyrimidin-4(3H)-one. GTP + 4 H2O <=> Formate + 2,5-Diamino-6-(5-phospho-D-ribosylamino)pyrimidin-4(3H)-one + 2 Orthophosphate (R00425, EC 3.5.4.25). Catalysed by GTP cyclohydrolase II: CL2_25270.
2) 2,5-Diamino-6-(5-phospho-D-ribosylamino)pyrimidin-4(3H)-one => 5-Amino-6-(5'-phosphoribosylamino)uracil. Reaction R03459. No gene is listed for this step.
3) 5-Amino-6-(5'-phosphoribosylamino)uracil => 5-Amino-6-(5'-phospho-D-ribitylamino)uracil. Reaction R03458. No gene is listed for this step.
4) 5-Amino-6-(5'-phospho-D-ribitylamino)uracil => 5-Amino-6-(1-D-ribitylamino)uracil. Reaction R07280. No gene is listed for this step.
5) New starting compound: D-Ribulose 5-phosphate => L-3,4-Dihydroxybutan-2-one 4-phosphate. D-Ribulose 5-phosphate <=> L-3,4-Dihydroxybutan-2-one 4-phosphate + Formate (R07281, EC 4.1.99.12). Catalysed by 3,4-dihydroxy 2-butanone 4-phosphate synthase / GTP cyclohydrolase II: CL2_25270.
6) 5-Amino-6-(1-D-ribitylamino)uracil + L-3,4-Dihydroxybutan-2-one 4-phosphate => 6,7-Dimethyl-8-(D-ribityl)lumazine. 5-Amino-6-(1-D-ribitylamino)uracil + L-3,4-Dihydroxybutan-2-one 4-phosphate <=> 6,7-Dimethyl-8-(D-ribityl)lumazine + 2 H2O + Orthophosphate (R04457, EC 2.5.1.78). Catalysed by 6,7-dimethyl-8-ribityllumazine synthase: CL2_25280.
7) 6,7-Dimethyl-8-(D-ribityl)lumazine => Riboflavin. 2 6,7-Dimethyl-8-(D-ribityl)lumazine <=> Riboflavin + 5-Amino-6-(1-D-ribitylamino)uracil (R00066, EC 2.5.1.9). Catalysed by riboflavin synthase: CL2_25260.
8) Riboflavin => FMN. ATP + Riboflavin <=> ADP + FMN (R00549, EC 2.7.1.26). Catalysed by riboflavin kinase / FMN adenylyltransferase: CL2_02750.
9) FMN => FAD. ATP + FMN <=> Diphosphate + FAD (R00161, EC 2.7.7.2). Catalysed by riboflavin kinase / FMN adenylyltransferase: CL2_02750.

## Further reactions
- Dimethylallyl phosphate + Reduced FMN => Prenylated FMNH2. Dimethylallyl phosphate + Reduced FMN <=> Prenylated FMNH2 + Orthophosphate (R11225, EC 2.5.1.129). Catalysed by flavin prenyltransferase: CL2_28590.
- Dimethylallyl diphosphate => Dimethylallyl phosphate. Dimethylallyl diphosphate + H2O <=> Dimethylallyl phosphate + Orthophosphate (R12896, EC 3.6.1.-). Catalysed by ADP-ribose diphosphatase: CL2_26630, CL2_31050.
- Prenol => Dimethylallyl phosphate. Prenol + ATP <=> Dimethylallyl phosphate + ADP (R12897, EC 2.7.1.-). Catalysed by hydroxyethylthiazole kinase: CL2_10750.

## Compounds on the reference map, across all species
FAD; GTP; FMN; D-Ribulose 5-phosphate; Dimethylallyl diphosphate; Riboflavin; Ribitol; Reduced riboflavin; 5-Amino-6-(5'-phosphoribosylamino)uracil; 2,5-Diamino-6-(5-phospho-D-ribosylamino)pyrimidin-4(3H)-one; FADH2; Prenol; Lumichrome; Reduced FMN; Dimethylbenzimidazole; 6,7-Dimethyl-8-(D-ribityl)lumazine; 5-Amino-6-(5'-phospho-D-ribitylamino)uracil; 5-Amino-6-(1-D-ribitylamino)uracil; 7-Hydroxy-6-methyl-8-ribityllumazine; L-3,4-Dihydroxybutan-2-one 4-phosphate; 2-Amino-5-formylamino-6-(5-phospho-D-ribosylamino)pyrimidin-4(3H)-one; 2,5-Diamino-6-(5-phospho-D-ribitylamino)pyrimidin-4(3H)-one; Dimethylallyl phosphate; Prenylated FMNH2

The pathway described above: Riboflavin metabolism - Anaerostipes hadrus
KEGG pathway bprl00740
Class: Metabolism > Metabolism of cofactors and vitamins

## Related pathways
- Pentose phosphate pathway; Pentose and glucuronate interconversions; Purine metabolism; Porphyrin metabolism; Terpenoid backbone biosynthesis
